D-alanine biosynthesis in Phorcysia thermohydrogeniphila

Class: Amino-acid biosynthesis. Proteins placed by automatic annotation (unreviewed entries).

Sub-pathway: D-alanine from L-alanine
Step 1 of 1: alanine racemase (EC 5.1.1.1). Genes: CLV27_1384 (A0A4R1G9M1)
  L-alanine = D-alanine [RHEA:20249]
